External stimuli response > drought > stomatal closure signalling > histone methylase (CAU1/PRMT5)
Petunia axillaris, MapMan bin assignment (PLAZA 5.0)

Identifier: 26.5.1.1
Parent bin: External stimuli response > drought > stomatal closure signalling

Genes assigned to this bin (1):
- Peaxi162Scf00045g01452
